Gut microbiome atlas model msp_0355: Aminoacyl-tRNA biosynthesis
Organism: unclassified Bacteroides (metagenomic species pangenome msp_0355)
18 reactions.
The model file names no subsystems; reactions are grouped by the subsystem or pathway that their identifiers have in BiGG, VMH, KEGG or MetaCyc, so a group may be only a fragment of its pathway.

1. L-Tyrosine:tRNA(Tyr) ligase (AMP-forming), EC 6.1.1.1
   ATP + H+ + L-Tyrosine + tRNA(Tyr) -> PPi + AMP + L-Tyrosyl-tRNA(Tyr)  (cytosol)

2. L-Alanine:tRNA(Ala) ligase (AMP-forming), EC 6.1.1.7
   ATP + L-Alanine + H+ + tRNA(Ala) -> PPi + AMP + L-Alanyl-tRNA  (cytosol)

3. L-Arginine:tRNA(Arg) ligase (AMP-forming), EC 6.1.1.19
   ATP + L-Arginine + H+ + tRNA(Arg) -> PPi + AMP + L-Arginyl-tRNA  (cytosol)

4. L-Asparagine:tRNA(Asn) ligase (AMP-forming), EC 6.1.1.22
   ATP + H+ + L-Asparagine + tRNA(Asn) -> PPi + AMP + Asn-tRNA(Asn)  (cytosol)

5. L-Cysteine:tRNA(Cys) ligase (AMP-forming), EC 6.1.1.16
   ATP + H+ + L-Cysteine + tRNA(Cys) -> PPi + AMP + L-Cysteinyl-tRNA(Cys)  (cytosol)

6. L-Glutamine:tRNA(Gln) ligase (AMP-forming), EC 6.1.1.18
   ATP + L-Glutamine + H+ + tRNA(Gln) -> PPi + AMP + Gln-tRNA(Gln)  (cytosol)

7. Glycine:tRNA(Gly) ligase (AMP-forming), EC 6.1.1.14
   ATP + Glycine + H+ + tRNA(Gly) -> PPi + AMP + Glycyl-tRNA(Gly)  (cytosol)

8. L-Histidine:tRNA(His) ligase (AMP-forming), EC 6.1.1.21
   ATP + H+ + L-Histidine + tRNA(His) -> PPi + AMP + L-Histidyl-tRNA(His)  (cytosol)

9. L-Isoleucine:tRNA(Ile) ligase (AMP-forming), EC 6.1.1.5
   ATP + H+ + L-Isoleucine + tRNA(Ile) -> PPi + AMP + L-Isoleucyl-tRNA(Ile)  (cytosol)

10. L-Leucine:tRNA(Leu) ligase (AMP-forming), EC 6.1.1.4
   ATP + H+ + L-Leucine + tRNA(Leu) -> PPi + AMP + L-Leucyl-tRNA  (cytosol)

11. L-Methionine:tRNAMet ligase (AMP-forming), EC 6.1.1.10
   ATP + L-Methionine + H+ + tRNA(Met) -> PPi + AMP + L-Methionyl-tRNA  (cytosol)

12. L-Phenylalanine:tRNA(Ala) ligase (AMP-forming), EC 6.1.1.20
   ATP + L-Phenylalanine + H+ + tRNA(Phe) -> PPi + AMP + L-Phenylalanyl-tRNA(Phe)  (cytosol)

13. L-Proline:tRNA(Pro) ligase (AMP-forming), EC 6.1.1.15
   ATP + H+ + L-Proline + tRNA(Pro) -> PPi + AMP + L-Prolyl-tRNA(Pro)  (cytosol)

14. L-Serine:tRNA(Ser) ligase (AMP-forming), EC 6.1.1.11
   ATP + L-Serine + tRNA(Ser) -> PPi + AMP + L-Seryl-tRNA(Ser)  (cytosol)

15. L-Threonine:tRNA(Thr) ligase (AMP-forming), EC 6.1.1.3
   ATP + L-Threonine + tRNA(Thr) -> PPi + AMP + L-Threonyl-tRNA(Thr)  (cytosol)

16. L-Tryptophan -tRNA(Trp) ligase (AMP-forming), EC 6.1.1.2
   ATP + L-Tryptophan + H+ + tRNA(Trp) -> PPi + AMP + L-Tryptophanyl-tRNA(Trp)  (cytosol)

17. L-Valine:tRNAVal ligase (AMP-forming), EC 6.1.1.9
   ATP + H+ + L-Valine + tRNA(Val) -> PPi + AMP + L-Valyl-tRNA(Val)  (cytosol)

18. L-Aspartate:tRNA(Asp) ligase (AMP-forming), EC 6.1.1.12, 6.1.1.23
   ATP + L-Aspartate + H+ + tRNA(Asp) -> PPi + AMP + L-Aspartyl-tRNA(Asp)  (cytosol)